AGORA2 Jonquetella anthropi DSM 22815: Fatty acid synthesis
Organism: Jonquetella anthropi DSM 22815
88 reactions and 6 genes.
Reactions are grouped by the subsystem they have in other AGORA2 strains.

- ATP + Coenzyme A + tetradecanoate (n-C14:0) -> AMP + Diphosphate + Tetradecanoyl-CoA (n-C14:0CoA) in the cytoplasm. Fatty-Acid- Coenzyme A Ligase (Tetradecanoate) (EC 6.2.1.3), encoded by JONANDRAFT_RS00555 or JONANDRAFT_RS05730 or JONANDRAFT_RS07820.
- ATP + Coenzyme A + Hexadecanoate (n-C16:0) -> AMP + Palmitoyl-CoA (n-C16:0CoA) + Diphosphate in the cytoplasm. C160 Fatty Acid Activation (EC 6.2.1.3), encoded by JONANDRAFT_RS00555 or JONANDRAFT_RS05730 or JONANDRAFT_RS07820.
- ATP + Coenzyme A + Hexadecenoate (n-C16:1) <-> AMP + Hexadecenoyl-CoA (n-C16:1CoA) + Diphosphate in the cytoplasm. Fatty-Acid- Coenzyme A Ligase (Hexadecenoate), encoded by JONANDRAFT_RS05730 or JONANDRAFT_RS07820 or JONANDRAFT_RS00555.
- ATP + Coenzyme A + octadecanoate (n-C18:0) -> AMP + Diphosphate + Stearoyl-CoA (n-C18:0CoA) in the cytoplasm. C180 Fatty Acid Activation (EC 6.2.1.3), encoded by JONANDRAFT_RS05730 or JONANDRAFT_RS07820 or JONANDRAFT_RS00555.
- ATP + Coenzyme A + octadecenoate (n-C18:1) -> AMP + Octadecenoyl-CoA (n-C18:1CoA) + Diphosphate in the cytoplasm. C181 Fatty Acid Activation (EC 6.2.1.3), encoded by JONANDRAFT_RS05730 or JONANDRAFT_RS07820 or JONANDRAFT_RS00555.
- ATP + Coenzyme A + Fatty acid (Anteiso-C15:0) <-> fa4coa,Anteiso-C15:0 CoA Anteisopentadecanoyl-CoA + AMP + Diphosphate in the cytoplasm. fatty-acid--CoA ligase (ANTEISO15) (EC 6.2.1.3), encoded by JONANDRAFT_RS00555 or JONANDRAFT_RS07820 or JONANDRAFT_RS05730.
- ATP + Coenzyme A + Fatty acid (Anteiso-C17:0) <-> fa12coa,Anteiso-C17:0 CoA Anteisoheptadecanoyl-CoA + AMP + Diphosphate in the cytoplasm. fatty-acid--CoA ligase (ANTEISO17) (EC 6.2.1.3), encoded by JONANDRAFT_RS00555 or JONANDRAFT_RS07820 or JONANDRAFT_RS05730.
- ATP + Coenzyme A + Fatty acid (Iso-C14:0) <-> AMP + fa1coa,Iso-C14:0 CoA Isotetradecanoyl-CoA + Diphosphate in the cytoplasm. fatty-acid--CoA ligase (ISO14) (EC 6.2.1.3), encoded by JONANDRAFT_RS00555 or JONANDRAFT_RS05730 or JONANDRAFT_RS07820.
- ATP + Coenzyme A + Fatty acid (Iso-C15:0) <-> AMP + fa3coa,Iso-C15:0 CoA Isopentadecanoyl-CoA + Diphosphate in the cytoplasm. fatty-acid--CoA ligase (ISO15) (EC 6.2.1.3), encoded by JONANDRAFT_RS05730 or JONANDRAFT_RS07820 or JONANDRAFT_RS00555.
- ATP + Coenzyme A + Fatty acid (iso-C16:0) <-> AMP + fa6coa,Iso-C16:0 CoA Isohexadecanoyl-CoA + Diphosphate in the cytoplasm. fatty-acid--CoA ligase (ISO16) (EC 6.2.1.3), encoded by JONANDRAFT_RS05730 or JONANDRAFT_RS07820 or JONANDRAFT_RS00555.
- ATP + Coenzyme A + Fatty acid (Iso-C17:0) <-> AMP + fa11coa, Iso-C17:0 CoA Isoheptadecanoyl-CoA + Diphosphate in the cytoplasm. fatty-acid--CoA ligase (ISO17) (EC 6.2.1.3), encoded by JONANDRAFT_RS05730 or JONANDRAFT_RS07820 or JONANDRAFT_RS00555.
- 10-methyl-3-hydroxy-dodecanoyl-ACP -> 10-methyl-trans-dodec-2-enoyl-ACP + Water in the cytoplasm. 10-methyl-3-hydroxy-dodecanoyl-ACP hydro-lyase (EC 4.2.1.59), no gene assigned.
- 10-methyl-trans-dodec-2-enoyl-ACP + proton + Nicotinamide adenine dinucleotide phosphate - reduced -> 10-methyl-dodecanoyl-ACP + Nicotinamide adenine dinucleotide phosphate in the cytoplasm. 10mtddec2eACP[c][e]:nad[c]P+ oxidoreductase (A-specific) (EC 1.3.1.10), no gene assigned.
- 10-methyl-dodecanoyl-ACP + proton + Malonyl-[acyl-carrier protein] -> 12-methyl-3-oxo-tetra-decanoyl-ACP + acyl carrier protein + Carbon dioxide in the cytoplasm. 10-methyl-dodecanoyl-ACPmalonyl-[acyl-carrier-protein] C-acyltransferase (decarboxylating) (EC 2.3.1.41), encoded by JONANDRAFT_RS06470 and JONANDRAFT_RS02250.
- 12-methyl-3-oxo-tetra-decanoyl-ACP + proton + Nicotinamide adenine dinucleotide phosphate - reduced <-> 12-methyl-3-hydroxy-tetra-decanoyl-ACP + Nicotinamide adenine dinucleotide phosphate in the cytoplasm. 12-methyl-3-oxo-tetra-decanoyl-ACPNADP+ oxidoreductase (EC 1.1.1.100), encoded by JONANDRAFT_RS02240.
- 12-methyl-3-hydroxy-tetra-decanoyl-ACP -> 12-methyl-trans-tetra-dec-2-enoyl-ACP + Water in the cytoplasm. 12-methyl-3-hydroxy-tetra-decanoyl-ACP hydro-lyase (EC 4.2.1.59), no gene assigned.
- 12-methyl-trans-tetra-dec-2-enoyl-ACP + proton + Nicotinamide adenine dinucleotide phosphate - reduced -> 12-methyl-tetra-decanoyl-ACP + Nicotinamide adenine dinucleotide phosphate in the cytoplasm. 12mtmrs2eACP[c][e]:nad[c]P+ oxidoreductase (A-specific) (EC 1.3.1.10), no gene assigned.
- 12-methyl-tetra-decanoyl-ACP + proton + Malonyl-[acyl-carrier protein] -> 14-methyl-3-oxo-hexa-decanoyl-ACP + acyl carrier protein + Carbon dioxide in the cytoplasm. 12-methyl-tetra-decanoyl-ACPmalonyl-[acyl-carrier-protein] C-acyltransferase (decarboxylating) (EC 2.3.1.41), encoded by JONANDRAFT_RS06470 and JONANDRAFT_RS02250.
- 14-methyl-3-oxo-hexa-decanoyl-ACP + proton + Nicotinamide adenine dinucleotide phosphate - reduced <-> 14-methyl-3-hydroxy-hexa-decanoyl-ACP + Nicotinamide adenine dinucleotide phosphate in the cytoplasm. 14-methyl-3-oxo-hexa-decanoyl-ACPNADP+ oxidoreductase (EC 1.1.1.100), encoded by JONANDRAFT_RS02240.
- 14-methyl-3-hydroxy-hexa-decanoyl-ACP -> 14-methyl-trans-hexa-dec-2-enoyl-ACP + Water in the cytoplasm. 14-methyl-3-hydroxy-hexa-decanoyl-ACP hydro-lyase (EC 4.2.1.59), no gene assigned.
- 14-methyl-trans-hexa-dec-2-enoyl-ACP + proton + Nicotinamide adenine dinucleotide phosphate - reduced -> 14-methyl-hexa-decanoyl-ACP + Nicotinamide adenine dinucleotide phosphate in the cytoplasm. 14mtpalm2eACP[c][e]:nad[c]P+ oxidoreductase (A-specific) (EC 1.3.1.10), no gene assigned.
- acyl carrier protein + Carbon dioxide + Water + Myristoyl-ACP (n-C14:0ACP) + 2 Nicotinamide adenine dinucleotide phosphate -> Dodecanoyl-ACP (n-C12:0ACP) + 3 proton + Malonyl-[acyl-carrier protein] + 2 Nicotinamide adenine dinucleotide phosphate - reduced in the cytoplasm. Fatty-acyl-ACP synthase (n-C14:0ACP), reversed, no gene assigned.
- Dodecanoyl-ACP (n-C12:0ACP) + proton + Malonyl-[acyl-carrier protein] -> 3-Oxotetradecanoyl-[acyl-carrier protein] + acyl carrier protein + Carbon dioxide in the cytoplasm. 3-oxoacyl-[acyl-carrier-protein] synthase (n-C14:0) (EC 2.3.1.41), encoded by JONANDRAFT_RS06470 and JONANDRAFT_RS02250.
- 3-Oxotetradecanoyl-[acyl-carrier protein] + proton + Nicotinamide adenine dinucleotide phosphate - reduced <-> (R)-3-Hydroxytetradecanoyl-[acyl-carrier protein] + Nicotinamide adenine dinucleotide phosphate in the cytoplasm. 3-oxoacyl-[acyl-carrier-protein] reductase (n-C14:0) (EC 1.1.1.100), encoded by JONANDRAFT_RS02240.
- proton + Malonyl-[acyl-carrier protein] + Octanoyl-ACP (n-C8:0ACP) -> 3-Oxodecanoyl-[acyl-carrier protein] + acyl carrier protein + Carbon dioxide in the cytoplasm. 3-oxoacyl-[acyl-carrier-protein] synthase (n-C10:0) (EC 2.3.1.41), encoded by JONANDRAFT_RS02250 and JONANDRAFT_RS06470.
- 3-Oxodecanoyl-[acyl-carrier protein] + proton + Nicotinamide adenine dinucleotide phosphate - reduced <-> (R)-3-Hydroxydecanoyl-[acyl-carrier protein] + Nicotinamide adenine dinucleotide phosphate in the cytoplasm. 3-oxoacyl-[acyl-carrier-protein] reductase (n-C10:0) (EC 1.1.1.100), encoded by JONANDRAFT_RS02240.
- 10-methyl-undecanoyl-ACP + proton + Malonyl-[acyl-carrier protein] -> 12-methyl-3-oxo-tridecanoyl-ACP + acyl carrier protein + Carbon dioxide in the cytoplasm. 10-methyl-undecanoyl-ACPmalonyl-[acyl-carrier-protein] C-acyltransferase (decarboxylating) (EC 2.3.1.41), encoded by JONANDRAFT_RS06470 and JONANDRAFT_RS02250.
- 12-methyl-3-oxo-tridecanoyl-ACP + proton + Nicotinamide adenine dinucleotide phosphate - reduced <-> 12-methyl-3-hydroxy-tridecanoyl-ACP + Nicotinamide adenine dinucleotide phosphate in the cytoplasm. 12-methyl-3-oxo-tridecanoyl-ACPNADP+ oxidoreductase (EC 1.1.1.100), encoded by JONANDRAFT_RS02240.
- 11-methyl-dodecanoyl-ACP + proton + Malonyl-[acyl-carrier protein] -> 13-methyl-3-oxo-tetra-decanoyl-ACP + acyl carrier protein + Carbon dioxide in the cytoplasm. 11-methyl-dodecanoyl-ACPmalonyl-[acyl-carrier-protein] C-acyltransferase (decarboxylating) (EC 2.3.1.41), encoded by JONANDRAFT_RS06470 and JONANDRAFT_RS02250.
- 13-methyl-3-oxo-tetra-decanoyl-ACP + proton + Nicotinamide adenine dinucleotide phosphate - reduced <-> 13-methyl-3-hydroxy-tetra-decanoyl-ACP + Nicotinamide adenine dinucleotide phosphate in the cytoplasm. 13-methyl-3-oxo-tetra-decanoyl-ACPNADP+ oxidoreductase (EC 1.1.1.100), encoded by JONANDRAFT_RS02240.
- 13-methyl-3-hydroxy-tetra-decanoyl-ACP -> 13-methyl-trans-tetra-dec-2-enoyl-ACP + Water in the cytoplasm. 13-methyl-3-hydroxy-tetra-decanoyl-ACP hydro-lyase (EC 4.2.1.59), no gene assigned.
- 13-methyl-trans-tetra-dec-2-enoyl-ACP + proton + Nicotinamide adenine dinucleotide phosphate - reduced -> 13-methyl-tetra-decanoyl-ACP + Nicotinamide adenine dinucleotide phosphate in the cytoplasm. 13mtmrs2eACP[c][e]:nad[c]P+ oxidoreductase (A-specific) (EC 1.3.1.10), no gene assigned.
- 13-methyl-tetra-decanoyl-ACP + proton + Malonyl-[acyl-carrier protein] -> 15-methyl-3-oxo-hexa-decanoyl-ACP + acyl carrier protein + Carbon dioxide in the cytoplasm. 13-methyl-tetra-decanoyl-ACPmalonyl-[acyl-carrier-protein] C-acyltransferase (decarboxylating) (EC 2.3.1.41), encoded by JONANDRAFT_RS06470 and JONANDRAFT_RS02250.
- 15-methyl-3-oxo-hexa-decanoyl-ACP + proton + Nicotinamide adenine dinucleotide phosphate - reduced <-> 15-methyl-3-hydroxy-hexa-decanoyl-ACP + Nicotinamide adenine dinucleotide phosphate in the cytoplasm. 15-methyl-3-oxo-hexa-decanoyl-ACPNADP+ oxidoreductase (EC 1.1.1.100), encoded by JONANDRAFT_RS02240.
- 15-methyl-3-hydroxy-hexa-decanoyl-ACP -> 15-methyl-trans-hexa-dec-2-enoyl-ACP + Water in the cytoplasm. 15-methyl-3-hydroxy-hexa-decanoyl-ACP hydro-lyase (EC 4.2.1.59), no gene assigned.
- 15-methyl-trans-hexa-dec-2-enoyl-ACP + proton + Nicotinamide adenine dinucleotide phosphate - reduced -> 15-methyl-hexa-decanoyl-ACP + Nicotinamide adenine dinucleotide phosphate in the cytoplasm. 15mtpalm2eACP[c][e]:nad[c]P+ oxidoreductase (A-specific) (EC 1.3.1.10), no gene assigned.
- Decanoyl-ACP (n-C10:0ACP) + proton + Malonyl-[acyl-carrier protein] -> 3-Oxododecanoyl-[acyl-carrier protein] + acyl carrier protein + Carbon dioxide in the cytoplasm. 3-oxoacyl-[acyl-carrier-protein] synthase (n-C12:0) (EC 2.3.1.41), encoded by JONANDRAFT_RS02250 and JONANDRAFT_RS06470.
- 3-Oxododecanoyl-[acyl-carrier protein] + proton + Nicotinamide adenine dinucleotide phosphate - reduced <-> (R)-3-Hydroxydodecanoyl-[acyl-carrier protein] + Nicotinamide adenine dinucleotide phosphate in the cytoplasm. 3-oxoacyl-[acyl-carrier-protein] reductase (n-C12:0) (EC 1.1.1.100), encoded by JONANDRAFT_RS02240.
- 12-methyl-tridecanoyl-ACP + proton + Malonyl-[acyl-carrier protein] -> 14-methyl-3-oxo-pentadecanoyl-ACP + acyl carrier protein + Carbon dioxide in the cytoplasm. 12-methyl-tridecanoyl-ACPmalonyl-[acyl-carrier-protein] C-acyltransferase (decarboxylating) (EC 2.3.1.41), encoded by JONANDRAFT_RS06470 and JONANDRAFT_RS02250.
- 14-methyl-3-oxo-pentadecanoyl-ACP + proton + Nicotinamide adenine dinucleotide phosphate - reduced <-> 14-methyl-3-hydroxy-pentadecanoyl-ACP + Nicotinamide adenine dinucleotide phosphate in the cytoplasm. 14-methyl-3-oxo-pentadecanoyl-ACPNADP+ oxidoreductase (EC 1.1.1.100), encoded by JONANDRAFT_RS02240.
- proton + Malonyl-[acyl-carrier protein] + Myristoyl-ACP (n-C14:0ACP) -> 3-Oxohexadecanoyl-[acyl-carrier protein] + acyl carrier protein + Carbon dioxide in the cytoplasm. 3-oxoacyl-[acyl-carrier-protein] synthase (n-C16:0) (EC 2.3.1.41), encoded by JONANDRAFT_RS06470 and JONANDRAFT_RS02250.
- 3-Oxohexadecanoyl-[acyl-carrier protein] + proton + Nicotinamide adenine dinucleotide phosphate - reduced <-> R-3-hydroxypalmitoyl-[acyl-carrier protein] + Nicotinamide adenine dinucleotide phosphate in the cytoplasm. 3-oxoacyl-[acyl-carrier-protein] reductase (n-C16:0) (EC 1.1.1.100), encoded by JONANDRAFT_RS02240.
- proton + Malonyl-[acyl-carrier protein] + Palmitoyl-ACP (n-C16:0ACP) -> 3-Oxooctadecanoyl-[acyl-carrier protein] + acyl carrier protein + Carbon dioxide in the cytoplasm. 3-oxoacyl-[acyl-carrier-protein] synthase (n-C18:0) (EC 2.3.1.41), encoded by JONANDRAFT_RS06470 and JONANDRAFT_RS02250.
- 3-Oxooctadecanoyl-[acyl-carrier protein] + proton + Nicotinamide adenine dinucleotide phosphate - reduced <-> (R)-3-Hydroxyoctadecanoyl-[acyl-carrier protein] + Nicotinamide adenine dinucleotide phosphate in the cytoplasm. 3-oxoacyl-[acyl-carrier-protein] reductase (n-C18:0) (EC 1.1.1.100), encoded by JONANDRAFT_RS02240.
- 2-methylpropionyl-ACP,isobutyryl-ACP + proton + Malonyl-[acyl-carrier protein] -> 4-methyl-3-oxo-pentanoyl-ACP + acyl carrier protein + Carbon dioxide in the cytoplasm. 2-methylpropionyl-ACPmalonyl-[acyl-carrier-protein] C-acyltransferase (decarboxylating) (EC 2.3.1.41), encoded by JONANDRAFT_RS06470 and JONANDRAFT_RS02250.
- 4-methyl-3-oxo-pentanoyl-ACP + proton + Nicotinamide adenine dinucleotide phosphate - reduced <-> 4-methyl-3-hydroxy-pentanoyl-ACP + Nicotinamide adenine dinucleotide phosphate in the cytoplasm. 4-methyl-3-oxo-pentanoyl-ACPNADP+ oxidoreductase (EC 1.1.1.100), encoded by JONANDRAFT_RS02240.
- 3-methylbutanoyl-ACP,isovaleryl-ACP + proton + Malonyl-[acyl-carrier protein] -> 5-methyl-3-oxo-hexanoyl-ACP + acyl carrier protein + Carbon dioxide in the cytoplasm. 3-methylbutanoyl-ACPmalonyl-[acyl-carrier-protein] C-acyltransferase (decarboxylating) (EC 2.3.1.41), encoded by JONANDRAFT_RS02250 and JONANDRAFT_RS06470.
- 5-methyl-3-oxo-hexanoyl-ACP + proton + Nicotinamide adenine dinucleotide phosphate - reduced <-> 5-methyl-3-hydroxy-hexanoyl-ACP + Nicotinamide adenine dinucleotide phosphate in the cytoplasm. 5-methyl-3-oxo-hexanoyl-ACPNADP+ oxidoreductase (EC 1.1.1.100), encoded by JONANDRAFT_RS02240.
- 5-methyl-3-hydroxy-hexanoyl-ACP -> 5-methyl-trans-hex-2-enoyl-ACP + Water in the cytoplasm. 5-methyl-3-hydroxy-hexanoyl-ACP hydro-lyase (EC 4.2.1.59), no gene assigned.
- 5-methyl-trans-hex-2-enoyl-ACP + proton + Nicotinamide adenine dinucleotide phosphate - reduced -> 5-methyl-hexanoyl-ACP + Nicotinamide adenine dinucleotide phosphate in the cytoplasm. 5mthex2eACP[c][e]:nad[c]P+ oxidoreductase (A-specific) (EC 1.3.1.10), no gene assigned.
- 5-methyl-hexanoyl-ACP + proton + Malonyl-[acyl-carrier protein] -> 7-methyl-3-oxo-octanoyl-ACP + acyl carrier protein + Carbon dioxide in the cytoplasm. 5-methyl-hexanoyl-ACPmalonyl-[acyl-carrier-protein] C-acyltransferase (decarboxylating) (EC 2.3.1.41), encoded by JONANDRAFT_RS06470 and JONANDRAFT_RS02250.
- 7-methyl-3-oxo-octanoyl-ACP + proton + Nicotinamide adenine dinucleotide phosphate - reduced <-> 7-methyl-3-hydroxy-octanoyl-ACP + Nicotinamide adenine dinucleotide phosphate in the cytoplasm. 7-methyl-3-oxo-octanoyl-ACPNADP+ oxidoreductase (EC 1.1.1.100), encoded by JONANDRAFT_RS02240.
- 7-methyl-3-hydroxy-octanoyl-ACP -> 7-methyl-trans-oct-2-enoyl-ACP + Water in the cytoplasm. 7-methyl-3-hydroxy-octanoyl-ACP hydro-lyase (EC 4.2.1.59), no gene assigned.
- 7-methyl-trans-oct-2-enoyl-ACP + proton + Nicotinamide adenine dinucleotide phosphate - reduced -> 7-methyl-octanoyl-ACP + Nicotinamide adenine dinucleotide phosphate in the cytoplasm. 7mtoct2eACP[c][e]:nad[c]P+ oxidoreductase (A-specific) (EC 1.3.1.10), no gene assigned.
- 7-methyl-octanoyl-ACP + proton + Malonyl-[acyl-carrier protein] -> 9-methyl-3-oxo-decanoyl-ACP + acyl carrier protein + Carbon dioxide in the cytoplasm. 7-methyl-octanoyl-ACPmalonyl-[acyl-carrier-protein] C-acyltransferase (decarboxylating) (EC 2.3.1.41), encoded by JONANDRAFT_RS02250 and JONANDRAFT_RS06470.
- 9-methyl-3-oxo-decanoyl-ACP + proton + Nicotinamide adenine dinucleotide phosphate - reduced <-> 9-methyl-3-hydroxy-decanoyl-ACP + Nicotinamide adenine dinucleotide phosphate in the cytoplasm. 9-methyl-3-oxo-decanoyl-ACPNADP+ oxidoreductase (EC 1.1.1.100), encoded by JONANDRAFT_RS02240.
- 9-methyl-3-hydroxy-decanoyl-ACP -> 9-methyl-trans-dec-2-enoyl-ACP + Water in the cytoplasm. 9-methyl-3-hydroxy-decanoyl-ACP hydro-lyase (EC 4.2.1.59), no gene assigned.
- 9-methyl-trans-dec-2-enoyl-ACP + proton + Nicotinamide adenine dinucleotide phosphate - reduced -> 9-methyl-decanoyl-ACP + Nicotinamide adenine dinucleotide phosphate in the cytoplasm. 9mtdec2eACP[c][e]:nad[c]P+ oxidoreductase (A-specific (EC 1.3.1.10), no gene assigned.
- 9-methyl-decanoyl-ACP + proton + Malonyl-[acyl-carrier protein] -> 11-methyl-3-oxo-dodecanoyl-ACP + acyl carrier protein + Carbon dioxide in the cytoplasm. 9-methyl-decanoyl-ACPmalonyl-[acyl-carrier-protein] C-acyltransferase (decarboxylating) (EC 2.3.1.41), encoded by JONANDRAFT_RS02250 and JONANDRAFT_RS06470.
- 11-methyl-3-oxo-dodecanoyl-ACP + proton + Nicotinamide adenine dinucleotide phosphate - reduced <-> 11-methyl-3-hydroxy-dodecanoyl-ACP + Nicotinamide adenine dinucleotide phosphate in the cytoplasm. 11-methyl-3-oxo-dodecanoyl-ACPNADP+ oxidoreductase (EC 1.1.1.100), encoded by JONANDRAFT_RS02240.
- 11-methyl-3-hydroxy-dodecanoyl-ACP -> 11-methyl-trans-dodec-2-enoyl-ACP + Water in the cytoplasm. 11-methyl-3-hydroxy-dodecanoyl-ACP hydro-lyase (EC 4.2.1.59), no gene assigned.
- 11-methyl-trans-dodec-2-enoyl-ACP + proton + Nicotinamide adenine dinucleotide phosphate - reduced -> 11-methyl-dodecanoyl-ACP + Nicotinamide adenine dinucleotide phosphate in the cytoplasm. 11mtddec2eACP[c][e]:nad[c]P+ oxidoreductase (A-specific) (EC 1.3.1.10), no gene assigned.
- 2-methylbutanoyl-ACP,2-methylbutyryl-ACP + proton + Malonyl-[acyl-carrier protein] -> 4-methyl-3-oxo-hexanoyl-ACP + acyl carrier protein + Carbon dioxide in the cytoplasm. 4-methyl-3-oxo-hexanoyl-ACPmalonyl-[acyl-carrier-protein] C-acyltransferase (decarboxylating) (EC 2.3.1.41), encoded by JONANDRAFT_RS06470 and JONANDRAFT_RS02250.
- 4-methyl-3-oxo-hexanoyl-ACP + proton + Nicotinamide adenine dinucleotide phosphate - reduced <-> 4-methyl-3-hydroxy-hexanoyl-ACP + Nicotinamide adenine dinucleotide phosphate in the cytoplasm. 4-methyl-3-oxo-hexanoyl-ACPNADP+ oxidoreductase (EC 1.1.1.100), encoded by JONANDRAFT_RS02240.
- 4-methyl-3-hydroxy-hexanoyl-ACP -> 4-methyl-trans-hex-2-enoyl-ACP + Water in the cytoplasm. 4-methyl-3-hydroxy-hexanoyl-ACP hydro-lyase (EC 4.2.1.59), no gene assigned.
- 4-methyl-trans-hex-2-enoyl-ACP + proton + Nicotinamide adenine dinucleotide phosphate - reduced -> 4-methyl-hexanoyl-ACP + Nicotinamide adenine dinucleotide phosphate in the cytoplasm. 4mthex2eACP[c][e]:nad[c]P+ oxidoreductase (A-specific) (EC 1.3.1.10), no gene assigned.
- 4-methyl-hexanoyl-ACP + proton + Malonyl-[acyl-carrier protein] -> 6-methyl-3-oxo-octanoyl-ACP + acyl carrier protein + Carbon dioxide in the cytoplasm. 4-methyl-hexanoyl-ACPmalonyl-[acyl-carrier-protein] C-acyltransferase (decarboxylating) (EC 2.3.1.41), encoded by JONANDRAFT_RS02250 and JONANDRAFT_RS06470.
- 6-methyl-3-oxo-octanoyl-ACP + proton + Nicotinamide adenine dinucleotide phosphate - reduced <-> 6-methyl-3-hydroxy-octanoyl-ACP + Nicotinamide adenine dinucleotide phosphate in the cytoplasm. 6-methyl-3-oxo-octanoyl-ACPNADP+ oxidoreductase (EC 1.1.1.100), encoded by JONANDRAFT_RS02240.
- 6-methyl-3-hydroxy-octanoyl-ACP -> 6-methyl-trans-oct-2-enoyl-ACP + Water in the cytoplasm. 6-methyl-3-hydroxy-octanoyl-ACP hydro-lyase (EC 4.2.1.59), no gene assigned.
- 6-methyl-trans-oct-2-enoyl-ACP + proton + Nicotinamide adenine dinucleotide phosphate - reduced -> 6-methyl-octanoyl-ACP + Nicotinamide adenine dinucleotide phosphate in the cytoplasm. 6mtoct2eACP[c][e]:nad[c]P+ oxidoreductase (A-specific) (EC 1.3.1.10), no gene assigned.
- 6-methyl-octanoyl-ACP + proton + Malonyl-[acyl-carrier protein] -> 8-methyl-3-oxo-decanoyl-ACP + acyl carrier protein + Carbon dioxide in the cytoplasm. 6-methyl-octanoyl-ACPmalonyl-[acyl-carrier-protein] C-acyltransferase (decarboxylating) (EC 2.3.1.41), encoded by JONANDRAFT_RS02250 and JONANDRAFT_RS06470.
- 8-methyl-3-oxo-decanoyl-ACP + proton + Nicotinamide adenine dinucleotide phosphate - reduced <-> 8-methyl-3-hydroxy-decanoyl-ACP + Nicotinamide adenine dinucleotide phosphate in the cytoplasm. 8-methyl-3-oxo-decanoyl-ACPNADP+ oxidoreductase (EC 1.1.1.100), encoded by JONANDRAFT_RS02240.
- 8-methyl-3-hydroxy-decanoyl-ACP -> 8-methyl-trans-dec-2-enoyl-ACP + Water in the cytoplasm. 8-methyl-3-hydroxy-decanoyl-ACP hydro-lyase (EC 4.2.1.59), no gene assigned.
- 8-methyl-trans-dec-2-enoyl-ACP + proton + Nicotinamide adenine dinucleotide phosphate - reduced -> 8-methyl-decanoyl-ACP + Nicotinamide adenine dinucleotide phosphate in the cytoplasm. 8mtdec2eACP[c][e]:nad[c]P+ oxidoreductase (A-specific) (EC 1.3.1.10), no gene assigned.
- 8-methyl-decanoyl-ACP + proton + Malonyl-[acyl-carrier protein] -> 10-methyl-3-oxo-dodecanoyl-ACP + acyl carrier protein + Carbon dioxide in the cytoplasm. 8-methyl-decanoyl-ACPmalonyl-[acyl-carrier-protein] C-acyltransferase (decarboxylating) (EC 2.3.1.41), encoded by JONANDRAFT_RS02250 and JONANDRAFT_RS06470.
- 10-methyl-3-oxo-dodecanoyl-ACP + proton + Nicotinamide adenine dinucleotide phosphate - reduced <-> 10-methyl-3-hydroxy-dodecanoyl-ACP + Nicotinamide adenine dinucleotide phosphate in the cytoplasm. 10-methyl-3-oxo-dodecanoyl-ACPNADP+ oxidoreductase (EC 1.1.1.100), encoded by JONANDRAFT_RS02240.
- 4-methyl-pentanoyl-ACP + proton + Malonyl-[acyl-carrier protein] -> 6-methyl-3-oxo-heptanoyl-ACP + acyl carrier protein + Carbon dioxide in the cytoplasm. 4-methyl-pentanoyl-ACPmalonyl-[acyl-carrier-protein] C-acyltransferase (decarboxylating) (EC 2.3.1.41), encoded by JONANDRAFT_RS02250 and JONANDRAFT_RS06470.
- 6-methyl-3-oxo-heptanoyl-ACP + proton + Nicotinamide adenine dinucleotide phosphate - reduced <-> 6-methyl-3-hydroxy-heptanoyl-ACP + Nicotinamide adenine dinucleotide phosphate in the cytoplasm. 6-methyl-3-oxo-heptanoyl-ACPNADP+ oxidoreductase (EC 1.1.1.100), encoded by JONANDRAFT_RS02240.
- Butyryl-ACP (n-C4:0ACP) + proton + Malonyl-[acyl-carrier protein] -> 3-Oxohexanoyl-[acyl-carrier protein] + acyl carrier protein + Carbon dioxide in the cytoplasm. 3-oxoacyl-[acyl-carrier-protein] synthase (n-C6:0) (EC 2.3.1.41), encoded by JONANDRAFT_RS06470 and JONANDRAFT_RS02250.
- 3-Oxohexanoyl-[acyl-carrier protein] + proton + Nicotinamide adenine dinucleotide phosphate - reduced <-> (R)-3-Hydroxyhexanoyl-[acyl-carrier protein] + Nicotinamide adenine dinucleotide phosphate in the cytoplasm. 3-oxoacyl-[acyl-carrier-protein] reductase (n-C6:0) (EC 1.1.1.100), encoded by JONANDRAFT_RS02240.
- 6-methyl-heptanoyl-ACP + proton + Malonyl-[acyl-carrier protein] -> 8-methyl-3-oxo-nonanoyl-ACP + acyl carrier protein + Carbon dioxide in the cytoplasm. 6-methyl-heptanoyl-ACPmalonyl-[acyl-carrier-protein] C-acyltransferase (decarboxylating) (EC 2.3.1.41), encoded by JONANDRAFT_RS06470 and JONANDRAFT_RS02250.
- 8-methyl-3-oxo-nonanoyl-ACP + proton + Nicotinamide adenine dinucleotide phosphate - reduced <-> 8-methyl-3-hydroxy-nonanoyl-ACP + Nicotinamide adenine dinucleotide phosphate in the cytoplasm. 8-methyl-3-oxo-nonanoyl-ACPNADP+ oxidoreductase (EC 1.1.1.100), encoded by JONANDRAFT_RS02240.
- proton + Hexanoyl-ACP (n-C6:0ACP) + Malonyl-[acyl-carrier protein] -> 3-Oxooctanoyl-[acyl-carrier protein] + acyl carrier protein + Carbon dioxide in the cytoplasm. 3-oxoacyl-[acyl-carrier-protein] synthase (n-C8:0) (EC 2.3.1.41), encoded by JONANDRAFT_RS02250 and JONANDRAFT_RS06470.
- 3-Oxooctanoyl-[acyl-carrier protein] + proton + Nicotinamide adenine dinucleotide phosphate - reduced <-> (R)-3-Hydroxyoctanoyl-[acyl-carrier protein] + Nicotinamide adenine dinucleotide phosphate in the cytoplasm. 3-oxoacyl-[acyl-carrier-protein] reductase (n-C8:0) (EC 1.1.1.100), encoded by JONANDRAFT_RS02240.
- 8-methyl-nonanoyl-ACP + proton + Malonyl-[acyl-carrier protein] -> 10-methyl-3-oxo-undecanoyl-ACP + acyl carrier protein + Carbon dioxide in the cytoplasm. 8-methyl-nonanoyl-ACPmalonyl-[acyl-carrier-protein] C-acyltransferase (decarboxylating) (EC 2.3.1.41), encoded by JONANDRAFT_RS06470 and JONANDRAFT_RS02250.
- 10-methyl-3-oxo-undecanoyl-ACP + proton + Nicotinamide adenine dinucleotide phosphate - reduced <-> 10-methyl-3-hydroxy-undecanoyl-ACP + Nicotinamide adenine dinucleotide phosphate in the cytoplasm. 10-methyl-3-oxo-undecanoyl-ACPNADP+ oxidoreductase (EC 1.1.1.100), encoded by JONANDRAFT_RS02240.
- Acetyl-ACP + proton + Malonyl-[acyl-carrier protein] -> acyl carrier protein + Acetoacetyl-ACP + Carbon dioxide in the cytoplasm. beta-ketoacyl-ACP synthase (EC 2.3.1.41), encoded by JONANDRAFT_RS06470 and JONANDRAFT_RS02250.
- Acetoacetyl-ACP + proton + Nicotinamide adenine dinucleotide phosphate - reduced <-> (3R)-3-Hydroxyacyl-[acyl-carrier protein] + Nicotinamide adenine dinucleotide phosphate in the cytoplasm. 3-oxoacyl-[acyl-carrier-protein] reductase (n-C4:0) (EC 1.1.1.100), encoded by JONANDRAFT_RS02240.

Genes: JONANDRAFT_RS02240, JONANDRAFT_RS02250, JONANDRAFT_RS06470, JONANDRAFT_RS00555, JONANDRAFT_RS05730, JONANDRAFT_RS07820